Target: Bend7
Organism: Mus musculus (translated from human by orthology)
Evidence: text mining, prediction, high-throughput screens or automatic expansion of pathway diagrams; not curated as such by hand
Identifier: Q8BSV3
Protein name: BEN domain-containing protein 7

Text-mined or predicted regulation:
- Transcription factors without a cited paper, each regulates transcription of Bend7: Cebpa, Ctcf, Egr1, Esr1, Fos, Foxa1, Gata2, Gata3, Hnf4a, Mitf, Sox2, Tfap2c, Tp53 [PAZAR, DoRothEA confidence D]; E2f1 [RegNetwork, TRED, DoRothEA confidence D]; Maff, Mafk [ENCODE-proximal]